Organism: Komagataeibacter diospyri. Proteins placed by automatic annotation (unreviewed entries).

Member: fructose-bisphosphate aldolase (EC 4.1.2.13). Genes: MSKU9_0263 (A0A4P5P7Z8)
  beta-D-fructose 1,6-bisphosphate = D-glyceraldehyde 3-phosphate + dihydroxyacetone phosphate [RHEA:14729]

Pathway: Calvin cycle (carbohydrate biosynthesis) in Komagataeibacter diospyri.
